# Enzyme classification > EC_1 oxidoreductases > EC_1.3 oxidoreductase acting on CH-CH group of donor

Organism: Setaria viridis
Source: MapMan bin assignment (PLAZA 5.0)

Genes assigned to this bin (47):
- Sevir.3G162300
- LOC117841461 (uncharacterized LOC117841461)
- LOC117854048 (phenylcoumaran benzylic ether reductase Pyrc5)
- LOC117851684 (putative 12-oxophytodienoate reductase 5)
- LOC117833588 (putative 12-oxophytodienoate reductase 11)
- LOC117845547 (uncharacterized LOC117845547)
- Sevir.5G415300
- LOC117838871 (uncharacterized LOC117838871)
- LOC117841460 (uncharacterized LOC117841460)
- LOC117865521 (protoporphyrinogen oxidase, mitochondrial)
- LOC117855795 (12-oxophytodienoate reductase 1)
- LOC117850762 (2-alkenal reductase (NADP(+)-dependent))
- Sevir.8G077500
- LOC117851677 (putative 12-oxophytodienoate reductase 5)
- LOC117858900 (isoflavone reductase homolog A622-like)
- LOC117849214 (isoflavone reductase homolog)
- LOC117865454 (putative 12-oxophytodienoate reductase 13)
- LOC117855681 (putative 12-oxophytodienoate reductase 11)
- LOC117847303 (putative 12-oxophytodienoate reductase 5)
- LOC117863239 (putative 12-oxophytodienoate reductase 11)
- LOC117850761 (2-alkenal reductase (NADP(+)-dependent))
- LOC117845542 (uncharacterized LOC117845542)
- LOC140220129 (uncharacterized LOC140220129)
- LOC117854959 (isoflavone reductase homolog IRL)
- Sevir.2G241501
- LOC117853137 (12-oxophytodienoate reductase 1)
- LOC117833843 (2-alkenal reductase (NADP(+)-dependent))
- LOC117863358 (putative 12-oxophytodienoate reductase 11)
- LOC117851496 (12-oxophytodienoate reductase 1)
- LOC117857503 (isoflavone reductase homolog IRL-like)
- LOC117853983 (12-oxophytodienoate reductase 1)
- LOC117845659 (uncharacterized LOC117845659)
- LOC117861051 (2-methylene-furan-3-one reductase)
- LOC117858472 (2-alkenal reductase (NADP(+)-dependent))
- LOC117858522 (isoflavone reductase homolog IRL)
- LOC117851033 (uncharacterized LOC117851033)
- LOC117845660 (uncharacterized LOC117845660)
- LOC117851802 (NADP-dependent alkenal double bond reductase P2)
- LOC117847104 (isoflavone reductase homolog)
- LOC140220119 (probable pinoresinol-lariciresinol reductase 3)
- Sevir.4G076500
- Sevir.4G076700
- LOC117858521 (isoflavone reductase homolog IRL)
- Sevir.5G069600
- LOC117855199 (isoflavone reductase homolog IRL)
- LOC117861504 (putative 12-oxophytodienoate reductase 8)
- LOC117842955 (uncharacterized LOC117842955)

Identifier: 50.1.3
Parent bin: Enzyme classification > EC_1 oxidoreductases
